A KEGG organism pathway
Organism: Paraburkholderia phymatum (Prokaryotes > Bacteria > Betaproteobacteria > Paraburkholderia)
Genes are placed on KEGG's reference pathway by orthology. The organism may not use every step.

## Reactions
* 1D-myo-Inositol 3-phosphate => myo-Inositol. 1D-myo-Inositol 3-phosphate + H2O <=> myo-Inositol + Orthophosphate (R01187, EC 3.1.3.25). Catalysed by myo-inositol-1(or 4)-monophosphatase: Bphy_1397.
* 1-Phosphatidyl-D-myo-inositol => Inositol 1-phosphate. 1-Phosphatidyl-D-myo-inositol + H2O <=> Inositol 1-phosphate + 1,2-Diacyl-sn-glycerol (R03332, EC 3.1.4.3). Catalysed by phospholipase C: Bphy_3755, Bphy_7067, Bphy_5529, Bphy_6939, Bphy_1546, Bphy_7081.
* Inositol 1-phosphate => myo-Inositol. Inositol 1-phosphate + H2O <=> myo-Inositol + Orthophosphate (R01185, EC 3.1.3.25). Catalysed by myo-inositol-1(or 4)-monophosphatase: Bphy_1397.
* myo-Inositol <=> 2,4,6/3,5-Pentahydroxycyclohexanone. myo-Inositol + NAD+ <=> 2,4,6/3,5-Pentahydroxycyclohexanone + NADH + H+ (R01183, EC 1.1.1.18). Catalysed by myo-inositol 2-dehydrogenase / D-chiro-inositol 1-dehydrogenase: Bphy_1595, Bphy_1594.
* 2,4,6/3,5-Pentahydroxycyclohexanone <=> 3D-3,5/4-Trihydroxycyclohexane-1,2-dione. 2,4,6/3,5-Pentahydroxycyclohexanone <=> 3D-3,5/4-Trihydroxycyclohexane-1,2-dione + H2O (R02782, EC 4.2.1.44). Catalysed by inosose dehydratase: Bphy_1602.
* 3D-3,5/4-Trihydroxycyclohexane-1,2-dione => 5-Deoxy-D-glucuronate. 3D-3,5/4-Trihydroxycyclohexane-1,2-dione + H2O <=> 5-Deoxy-D-glucuronate (R08603, EC 3.7.1.22). Catalysed by 3D-(3,5/4)-trihydroxycyclohexane-1,2-dione acylhydrolase (decyclizing): Bphy_1601.
* 5-Deoxy-D-glucuronate <=> 2-Deoxy-5-keto-D-gluconic acid (R08503, EC 5.3.1.30). Catalysed by 5-deoxy-glucuronate isomerase: Bphy_1603.
* 2-Deoxy-5-keto-D-gluconic acid => 2-Deoxy-5-keto-D-gluconic acid 6-phosphate. 2-Deoxy-5-keto-D-gluconic acid + ATP <=> 2-Deoxy-5-keto-D-gluconic acid 6-phosphate + ADP (R05661, EC 2.7.1.92). Catalysed by 5-dehydro-2-deoxygluconokinase: Bphy_1600.
* 3-Oxopropanoate => Acetyl-CoA. 3-Oxopropanoate + CoA + NAD+ <=> Acetyl-CoA + CO2 + NADH + H+ (R00705, EC 1.2.1.18, 1.2.1.27). Catalysed by malonate-semialdehyde dehydrogenase (acetylating) / methylmalonate-semialdehyde dehydrogenase: Bphy_5681, Bphy_5128, Bphy_4929.
* 3-Oxopropanoate => Acetyl-CoA. 3-Oxopropanoate + CoA + NADP+ <=> Acetyl-CoA + CO2 + NADPH + H+ (R00706, EC 1.2.1.18). Catalysed by malonate-semialdehyde dehydrogenase (acetylating) / methylmalonate-semialdehyde dehydrogenase: Bphy_5681, Bphy_5128, Bphy_4929.
* Glycerone phosphate => D-Glyceraldehyde 3-phosphate. D-Glyceraldehyde 3-phosphate <=> Glycerone phosphate (R01015, EC 5.3.1.1). Catalysed by triosephosphate isomerase (TIM): Bphy_2011.
* myo-Inositol 4-phosphate => myo-Inositol. myo-Inositol 4-phosphate + H2O <=> myo-Inositol + Orthophosphate (R01186, EC 3.1.3.25). Catalysed by myo-inositol-1(or 4)-monophosphatase: Bphy_1397.
* 1D-chiro-Inositol <=> 1-Keto-D-chiro-inositol. 1D-chiro-Inositol + NAD+ <=> 1-Keto-D-chiro-inositol + NADH + H+ (R09951, EC 1.1.1.369). Catalysed by myo-inositol 2-dehydrogenase / D-chiro-inositol 1-dehydrogenase: Bphy_1595, Bphy_1594.

The pathway described above: Inositol phosphate metabolism - Paraburkholderia phymatum
KEGG pathway bph00562
Class: Metabolism > Carbohydrate metabolism
